Nrip2
Organism: Rattus norvegicus (translated from human by orthology)
Evidence: text mining, prediction, high-throughput screens or automatic expansion of pathway diagrams; not curated as such by hand
Identifier: A0A8I6APM8

Text-mined or predicted regulation:
1. Transcription factors without a cited paper, each regulates transcription of Nrip2: Egr1 [PAZAR, DoRothEA confidence D]